Citric Acid Cycle in Muricauda zhangzhouensis CGMCC 1 11028
Subsystem of EMBL GEMs Muricauda zhangzhouensis CGMCC 1 11028, a genome-scale metabolic model of Muricauda zhangzhouensis CGMCC 1 11028. It holds 9 reactions and 12 genes.
The model file names no subsystems; reactions are grouped by the subsystem or pathway that their identifiers have in BiGG, VMH, KEGG or MetaCyc, so a group may be only a fragment of its pathway.

1. Oxoglutarate dehydrogenase (dihydrolipoamide S-succinyltransferase), EC 2.3.1.61
   CoA + S Succinyldihydrolipoamide -> Succinyl-CoA + Dihydrolipoamide  (cytosol)
   Genes: WP_090293339.1 or WP_090299573.1

2. Succinyl-CoA synthetase (ADP-forming), EC 6.2.1.5
   ATP + CoA + Succinate <-> ADP + Phosphate + Succinyl-CoA  (cytosol)
   Genes: WP_090294381.1 and WP_090296702.1

3. Fumarase, EC 4.2.1.2
   Fumarate + H2O <-> L-Malate  (cytosol)
   Genes: WP_090296999.1

4. Malate dehydrogenase, EC 1.1.1.37
   L-Malate + NAD+ <-> H+ + NADH + Oxaloacetate  (cytosol)
   Genes: WP_090293965.1

5. Citrate synthase, EC 2.3.3.3
   Acetyl-CoA + H2O + Oxaloacetate -> Citrate + CoA + H+  (cytosol)
   Genes: WP_090293779.1

6. Aconitase, EC 4.2.1.3
   Citrate <-> Isocitrate  (cytosol)
   Genes: WP_090299513.1

7. Isocitrate dehydrogenase (NADP), EC 1.1.1.42
   Isocitrate + NADP+ <-> 2-Oxoglutarate + CO2 + NADPH  (cytosol)
   Genes: WP_090295427.1

8. 2-Oxogluterate dehydrogenase, EC 2.3.1.61
   2-Oxoglutarate + CoA + NAD+ -> CO2 + NADH + Succinyl-CoA  (cytosol)
   Genes: WP_090293338.1 and WP_090293339.1 and WP_090295888.1

9. 2 oxoglutarate decarboxylase, EC 4.1.1.71
   2-Oxoglutarate + H+ -> CO2 + Succinic semialdehyde  (cytosol)
   Genes: WP_090297087.1